Organism: Nitratiruptor SB155-2, genome GCF_000010325.1 (Campylobacterota); 7 of 13 orthologous groups of one pathway present.

- PanB, Ketopantoate hydroxymethyltransferase (COG0413; EC 2.1.2.11): NIS_RS02015 (WP_012081750.1, 259 aa)
  (6R)-5,10-methylene-5,6,7,8-tetrahydrofolate + 3-methyl-2-oxobutanoate + H2O = 2-dehydropantoate + (6S)-5,6,7,8-tetrahydrofolate
- PanE, Ketopantoate reductase (COG1893; EC 1.1.1.169): NIS_RS02955 (WP_012081911.1, 281 aa)
  (R)-pantoate + NADP(+) = 2-dehydropantoate + NADPH + H(+)
- PanD, Aspartate 1-decarboxylase (COG0853; EC 4.1.1.11): NIS_RS01385 (WP_012081632.1, 121 aa)
  L-aspartate + H(+) = beta-alanine + CO2
- PanC, Pantothenate synthetase (pantoate--beta-alanine ligase, AMP-forming) (COG0414; EC 6.3.2.1): NIS_RS08170 (WP_012082903.1, 273 aa)
  (R)-pantoate + beta-alanine + ATP = (R)-pantothenate + AMP + diphosphate + H(+)
- CoaBC, Phosphopantothenoylcysteine synthetase (COG0452; EC 4.1.1.36;EC 6.3.2.5): NIS_RS05930 (WP_012082476.1, 419 aa)
  N-[(R)-4-phosphopantothenoyl]-L-cysteine + H(+) = (R)-4'-phosphopantetheine + CO2; (R)-4'-phosphopantothenate + L-cysteine + CTP = N-[(R)-4-phosphopantothenoyl]-L-cysteine + CMP + diphosphate + H(+)
- CoaD, Phosphopantetheine adenylyltransferase (COG0669; EC 2.7.7.3): NIS_RS04465 (WP_012082195.1, 156 aa)
  (R)-4'-phosphopantetheine + ATP + H(+) = 3'-dephospho-CoA + diphosphate
- CoaE, Dephospho-CoA kinase (COG0237; EC 2.7.1.24): NIS_RS00530 (WP_011979644.1, 201 aa)
  3'-dephospho-CoA + ATP = ADP + CoA + H(+)
Not found in this genome: GadA (COG0076), aPPS (COG1701), CoaA (COG1072), PanK (COG5146), PoK (COG1829), CAB4 (COG1019)

Pathway or system: Pantothenate/CoA biosynthesis.
